Protein glycosylation in Kordia periserrulae

Class: Protein modification. Proteins placed by automatic annotation (unreviewed entries).

Other members. Genes: C8N46_102555 (A0A2T6C4C4)
